Pathway: Fructose and mannose metabolism - Comamonas resistens
KEGG pathway crj00051
Organism: Comamonas resistens (Prokaryotes > Bacteria > Betaproteobacteria > Comamonas)
The steps and any description are KEGG's general ones. This genome's genes are matched to them by orthology.
Class: Metabolism > Carbohydrate metabolism

[Reactions]
  D-Mannose 6-phosphate <=> D-Mannose 1-phosphate (R01818, EC 5.4.2.8). Catalysed by phosphomannomutase: QMY55_11745.
  D-Fructose 6-phosphate => D-Fructose 1,6-bisphosphate. ATP + D-Fructose 6-phosphate <=> ADP + D-Fructose 1,6-bisphosphate (R00756, EC 2.7.1.11). Catalysed by ATP-dependent phosphofructokinase / diphosphate-dependent phosphofructokinase: QMY55_05435.
  D-Fructose 1,6-bisphosphate => D-Fructose 6-phosphate. D-Fructose 1,6-bisphosphate + H2O <=> D-Fructose 6-phosphate + Orthophosphate (R00762, EC 3.1.3.11). Catalysed by fructose-1,6-bisphosphatase I: QMY55_14525.
  D-Fructose 6-phosphate <=> D-Fructose 1,6-bisphosphate. Diphosphate + D-Fructose 6-phosphate <=> Orthophosphate + D-Fructose 1,6-bisphosphate (R00764, EC 2.7.1.90). Catalysed by ATP-dependent phosphofructokinase / diphosphate-dependent phosphofructokinase: QMY55_05435.
  D-Fructose 1,6-bisphosphate <=> D-Glyceraldehyde 3-phosphate. D-Fructose 1,6-bisphosphate <=> Glycerone phosphate + D-Glyceraldehyde 3-phosphate (R01068, EC 4.1.2.13). Catalysed by fructose-bisphosphate aldolase, class II: fba (QMY55_23620).
  D-Glyceraldehyde 3-phosphate <=> Glycerone phosphate (R01015, EC 5.3.1.1). Catalysed by triosephosphate isomerase (TIM): tpiA (QMY55_05790).
  D-Fructose 1-phosphate <=> Glycerone phosphate + D-Glyceraldehyde (R02568, EC 4.1.2.13). Catalysed by fructose-bisphosphate aldolase, class II: fba.
  D-Mannose => D-Mannose 6-phosphate. Protein N(pi)-phospho-L-histidine + D-Mannose <=> Protein histidine + D-Mannose 6-phosphate (R02630, EC 2.7.1.191). Catalysed by mannose PTS system EIIA component: QMY55_01500.
  2,4-Diketo-3-deoxy-L-fuconate => (S)-Lactate. 2,4-Diketo-3-deoxy-L-fuconate + H2O <=> (S)-Lactate + Pyruvate (R10691, EC 3.7.1.26). Catalysed by 2,4-didehydro-3-deoxy-L-rhamnonate hydrolase: QMY55_13870.
  L-Fucose => L-Fucono-1,5-lactone. L-Fucose + NAD+ <=> L-Fucono-1,5-lactone + NADH + H+ (R08926, EC 1.1.1.122). Catalysed by D-threo-aldose 1-dehydrogenase: QMY55_11020.
